# DCHS1
Organism: Callithrix jacchus

Receptors in cell-cell communication lists:
FAT4: listed by ConnectomeDB2025; inferred from the human pair; PMID 28826487